One subsystem of ecModel_batch_curated (Yeast-Species-GEMs, ec_Naumovozyma_castellii_GEM), a genome-scale metabolic model of Naumovozyma castellii: 38 reactions and 33 genes.

1. 4-aminobutyrate transaminase, EC 2.6.1.19
   2-oxoglutarate + gamma-aminobutyrate => L-glutamate + succinic semialdehyde  (cytoplasm)
   Genes: G0V5L3_NAUCC

2. L-lactaldehyde:NADP+ 1-oxidoreductase, EC 1.1.1.-, 1.1.1.21, 1.1.1.265, 1.1.1.283
   H+ + methylglyoxal + NADPH => (S)-lactaldehyde + NADP(+)  (cytoplasm)
   Genes: NCAS0D03480 [G0VED8_NAUCC] or Naumovozyma_castellii@Seq_1452 or G0V6X6_NAUCC or NCAS0A03090 [G0V5X9_NAUCC] or NCAS0C05270 [G0VDF5_NAUCC] or NCAS0G03820 [G0VHG3_NAUCC] or NCAS0D02420 [G0VE32_NAUCC] or NCAS0H00790 [G0VIR3_NAUCC] or NCAS0A03400 [G0V608_NAUCC] or NCAS0D04850 [G0VES5_NAUCC] or NCAS0A07210 [G0V731_NAUCC] or NCAS0C05980 [G0VDM6_NAUCC] or G0VII4_NAUCC

3. acetyl-CoA synthetase (arm)
   acetate + ATP + CoA => pmet_r_0112  (cytoplasm)
   Genes: G0V773_NAUCC or NCAS0C03040 [G0VCT4_NAUCC] or NCAS0B03240 [G0VBT2_NAUCC]

4. acetyl-CoA synthetase (No1)
   pmet_r_0112 + 4.1708e-06 prot_G0V773 => acetyl-CoA + AMP + diphosphate  (cytoplasm)
   Genes: G0V773_NAUCC

5. acetyl-CoA C-acetyltransferase, EC 2.3.1.9
   2 acetyl-CoA => acetoacetyl-CoA + CoA  (cytoplasm)
   Genes: G0VCN0_NAUCC

6. acetyl-CoA C-acetyltransferase (reversible), EC 2.3.1.9
   acetoacetyl-CoA + CoA => 2 acetyl-CoA  (cytoplasm)
   Genes: G0VCN0_NAUCC

7. acetyl-CoA carboxylase, reaction, EC 6.3.4.14
   acetyl-CoA + ATP + bicarbonate => ADP + H+ + malonyl-CoA + phosphate  (cytoplasm)
   Genes: G0V900_NAUCC and NCAS0D04380 [G0VEM8_NAUCC]

8. acetyl-CoA synthetase (No2)
   pmet_r_0112 + 4.1708e-06 prot_G0VCT4 => acetyl-CoA + AMP + diphosphate  (cytoplasm)
   Genes: NCAS0C03040 [G0VCT4_NAUCC]

9. acetyl-CoA synthetase (No3)
   pmet_r_0112 + 4.1708e-06 prot_G0VBT2 => acetyl-CoA + AMP + diphosphate  (cytoplasm)
   Genes: NCAS0B03240 [G0VBT2_NAUCC]

10. acetyl-CoA synthetase (arm)
   acetate + ATP + CoA => pmet_r_0113  (mitochondrion)
   Genes: G0V773_NAUCC or NCAS0C03040 [G0VCT4_NAUCC] or NCAS0B03240 [G0VBT2_NAUCC]

11. acetyl-CoA synthetase (No1)
   4.1708e-06 prot_G0V773 [cytoplasm] + pmet_r_0113 [mitochondrion] => acetyl-CoA [mitochondrion] + AMP [mitochondrion] + diphosphate [mitochondrion]
   Genes: G0V773_NAUCC

12. acetyl-CoA C-acetyltransferase, EC 2.3.1.9
   2 acetyl-CoA => acetoacetyl-CoA + CoA  (mitochondrion)
   Genes: G0VCN0_NAUCC

13. acetyl-CoA C-acetyltransferase (reversible), EC 2.3.1.9
   acetoacetyl-CoA + CoA => 2 acetyl-CoA  (mitochondrion)
   Genes: G0VCN0_NAUCC

14. acetyl-Coa carboxylase, EC 6.3.4.14, 6.4.1.2
   acetyl-CoA + ATP + bicarbonate => ADP + H+ + malonyl-CoA + phosphate  (mitochondrion)
   Genes: NCAS0D04380 [G0VEM8_NAUCC]

15. acetyl-CoA synthetase (No2)
   4.1708e-06 prot_G0VCT4 [cytoplasm] + pmet_r_0113 [mitochondrion] => acetyl-CoA [mitochondrion] + AMP [mitochondrion] + diphosphate [mitochondrion]
   Genes: NCAS0C03040 [G0VCT4_NAUCC]

16. acetyl-CoA synthetase (No3)
   4.1708e-06 prot_G0VBT2 [cytoplasm] + pmet_r_0113 [mitochondrion] => acetyl-CoA [mitochondrion] + AMP [mitochondrion] + diphosphate [mitochondrion]
   Genes: NCAS0B03240 [G0VBT2_NAUCC]

17. acetyl-CoA synthetase nuclear (arm)
   acetate + ATP + CoA => pmet_r_0114  (nucleus)
   Genes: G0V773_NAUCC or NCAS0C03040 [G0VCT4_NAUCC] or NCAS0B03240 [G0VBT2_NAUCC]

18. acetyl-CoA synthetase nuclear (No1)
   4.1708e-06 prot_G0V773 [cytoplasm] + pmet_r_0114 [nucleus] => acetyl-CoA [nucleus] + AMP [nucleus] + diphosphate [nucleus]
   Genes: G0V773_NAUCC

19. acetyl-CoA synthetase nuclear (No2)
   4.1708e-06 prot_G0VCT4 [cytoplasm] + pmet_r_0114 [nucleus] => acetyl-CoA [nucleus] + AMP [nucleus] + diphosphate [nucleus]
   Genes: NCAS0C03040 [G0VCT4_NAUCC]

20. acetyl-CoA synthetase nuclear (No3)
   4.1708e-06 prot_G0VBT2 [cytoplasm] + pmet_r_0114 [nucleus] => acetyl-CoA [nucleus] + AMP [nucleus] + diphosphate [nucleus]
   Genes: NCAS0B03240 [G0VBT2_NAUCC]

21. glycine cleavage system (No1)
   L-glycine [mitochondrion] + NAD [mitochondrion] + THF [mitochondrion] + 3.0899e-07 prot_G0V763 [cytoplasm] + 3.0899e-07 prot_G0V801 [cytoplasm] + 3.0899e-07 prot_G0VEH3 [cytoplasm] + 3.0899e-07 prot_G0VKJ3 [cytoplasm] => 5,10-methylenetetrahydrofolate [mitochondrion] + ammonium [mitochondrion] + CO2 [mitochondrion] + NADH [mitochondrion]
   Genes: G0V763_NAUCC and G0V801_NAUCC and NCAS0J00500 [G0VKJ3_NAUCC] and G0VEH3_NAUCC

22. pyruvate dehydrogenase (No1)
   CoA [mitochondrion] + NAD [mitochondrion] + pyruvate [mitochondrion] + 3.9739e-06 prot_G0VKJ3 [cytoplasm] + 3.9739e-06 prot_G0V725 [cytoplasm] + 3.9739e-06 prot_G0V9G1 [cytoplasm] + 3.9739e-06 prot_G0VIE2 [cytoplasm] + 3.9739e-06 prot_G0VIX5 [cytoplasm] => acetyl-CoA [mitochondrion] + CO2 [mitochondrion] + NADH [mitochondrion]
   Genes: G0VIX5_NAUCC and G0V9G1_NAUCC and NCAS0J00500 [G0VKJ3_NAUCC] and G0V725_NAUCC and G0VIE2_NAUCC

23. tetrahydrofolate aminomethyltransferase (No1)
   5,10-methenyl-THF [mitochondrion] + H2O [mitochondrion] + 3.0899e-07 prot_G0V763 [cytoplasm] + 3.0899e-07 prot_G0V801 [cytoplasm] + 3.0899e-07 prot_G0VEH3 [cytoplasm] + 3.0899e-07 prot_G0VKJ3 [cytoplasm] => 5-formyltetrahydrofolic acid [mitochondrion] + H+ [mitochondrion]
   Genes: G0V763_NAUCC and G0V801_NAUCC and NCAS0J00500 [G0VKJ3_NAUCC] and G0VEH3_NAUCC

24. aconitase, EC 4.2.1.79
   2-methylcitrate => (2S,3R)-3-hydroxybutane-1,2,3-tricarboxylic acid  (mitochondrion)
   Genes: G0VAM7_NAUCC

25. aconitase (reversible), EC 4.2.1.79
   (2S,3R)-3-hydroxybutane-1,2,3-tricarboxylic acid => 2-methylcitrate  (mitochondrion)
   Genes: G0VAM7_NAUCC

26. glycine-cleavage complex (lipoamide) (No1)
   H+ [mitochondrion] + L-glycine [mitochondrion] + lipoamide [mitochondrion] + 4.2801e-07 prot_G0V763 [cytoplasm] + 4.2801e-07 prot_G0V801 [cytoplasm] + 4.2801e-07 prot_G0VEH3 [cytoplasm] + 4.2801e-07 prot_G0VKJ3 [cytoplasm] => CO2 [mitochondrion] + S(8)-aminomethyldihydrolipoamide [mitochondrion]
   Genes: G0V763_NAUCC and G0V801_NAUCC and NCAS0J00500 [G0VKJ3_NAUCC] and G0VEH3_NAUCC

27. glycine-cleavage system (lipoamide) (No1)
   S(8)-aminomethyldihydrolipoamide [mitochondrion] + THF [mitochondrion] + 3.0899e-07 prot_G0V763 [cytoplasm] + 3.0899e-07 prot_G0V801 [cytoplasm] + 3.0899e-07 prot_G0VEH3 [cytoplasm] + 3.0899e-07 prot_G0VKJ3 [cytoplasm] => 5,10-methylenetetrahydrofolate [mitochondrion] + ammonium [mitochondrion] + dihydrolipoamide [mitochondrion]
   Genes: G0V763_NAUCC and G0V801_NAUCC and NCAS0J00500 [G0VKJ3_NAUCC] and G0VEH3_NAUCC

28. glycine-cleavage complex (lipoamide) (arm)
   dihydrolipoamide + NAD => pmet_r_0505  (mitochondrion)
   Genes: (G0V763_NAUCC and G0V801_NAUCC and NCAS0J00500 [G0VKJ3_NAUCC] and G0VEH3_NAUCC) or (G0VBW9_NAUCC and NCAS0J00500 [G0VKJ3_NAUCC] and G0V9W9_NAUCC)

29. glycine-cleavage complex (lipoamide) (No1)
   3.0899e-07 prot_G0V763 [cytoplasm] + 3.0899e-07 prot_G0V801 [cytoplasm] + 3.0899e-07 prot_G0VEH3 [cytoplasm] + 3.0899e-07 prot_G0VKJ3 [cytoplasm] + pmet_r_0505 [mitochondrion] => H+ [mitochondrion] + lipoamide [mitochondrion] + NADH [mitochondrion]
   Genes: G0V763_NAUCC and G0V801_NAUCC and NCAS0J00500 [G0VKJ3_NAUCC] and G0VEH3_NAUCC

30. oxoglutarate dehydrogenase (lipoamide) (No1)
   2-oxoglutarate [mitochondrion] + H+ [mitochondrion] + lipoamide [mitochondrion] + 4.2801e-07 prot_G0VKJ3 [cytoplasm] + 4.2801e-07 prot_G0V9W9 [cytoplasm] + 4.2801e-07 prot_G0VBW9 [cytoplasm] => CO2 [mitochondrion] + S(8)-succinyldihydrolipoamide [mitochondrion]
   Genes: G0VBW9_NAUCC and NCAS0J00500 [G0VKJ3_NAUCC] and G0V9W9_NAUCC

31. oxoglutarate dehydrogenase (dihydrolipoamide S-succinyltransferase) (No1)
   CoA [mitochondrion] + S(8)-succinyldihydrolipoamide [mitochondrion] + 3.0899e-07 prot_G0VKJ3 [cytoplasm] + 3.0899e-07 prot_G0V9W9 [cytoplasm] + 3.0899e-07 prot_G0VBW9 [cytoplasm] => dihydrolipoamide [mitochondrion] + succinyl-CoA [mitochondrion]
   Genes: G0VBW9_NAUCC and NCAS0J00500 [G0VKJ3_NAUCC] and G0V9W9_NAUCC

32. succinate-CoA ligase (ADP-forming) (No1)
   ADP [mitochondrion] + phosphate [mitochondrion] + succinyl-CoA [mitochondrion] + 1.382e-06 prot_G0VG31 [cytoplasm] + 1.382e-06 prot_G0VJ61 [cytoplasm] => ATP [mitochondrion] + CoA [mitochondrion] + succinate [mitochondrion]
   Genes: G0VG31_NAUCC and G0VJ61_NAUCC

33. glycine-cleavage complex (lipoamide) (No2)
   3.0899e-07 prot_G0VKJ3 [cytoplasm] + pmet_r_0505 [mitochondrion] + 3.0899e-07 prot_G0V9W9 [cytoplasm] + 3.0899e-07 prot_G0VBW9 [cytoplasm] => H+ [mitochondrion] + lipoamide [mitochondrion] + NADH [mitochondrion]
   Genes: G0VBW9_NAUCC and NCAS0J00500 [G0VKJ3_NAUCC] and G0V9W9_NAUCC

34. glycine-cleavage complex (lipoylprotein) (No1)
   H+ [mitochondrion] + L-glycine [mitochondrion] + lipoylprotein [mitochondrion] + 3.0899e-07 prot_G0V763 [cytoplasm] + 3.0899e-07 prot_G0V801 [cytoplasm] + 3.0899e-07 prot_G0VEH3 [cytoplasm] + 3.0899e-07 prot_G0VKJ3 [cytoplasm] => CO2 [mitochondrion] + S(8)-aminomethyldihydrolipoylprotein [mitochondrion]
   Genes: G0V763_NAUCC and G0V801_NAUCC and NCAS0J00500 [G0VKJ3_NAUCC] and G0VEH3_NAUCC

35. glycine-cleavage complex (lipoylprotein) (No1)
   S(8)-aminomethyldihydrolipoylprotein [mitochondrion] + THF [mitochondrion] + 3.0899e-07 prot_G0V763 [cytoplasm] + 3.0899e-07 prot_G0V801 [cytoplasm] + 3.0899e-07 prot_G0VEH3 [cytoplasm] + 3.0899e-07 prot_G0VKJ3 [cytoplasm] => 5,10-methylenetetrahydrofolate [mitochondrion] + ammonium [mitochondrion] + dihydrolipoylprotein [mitochondrion]
   Genes: G0V763_NAUCC and G0V801_NAUCC and NCAS0J00500 [G0VKJ3_NAUCC] and G0VEH3_NAUCC

36. glycine-cleavage complex (lipoylprotein) (No1)
   dihydrolipoylprotein [mitochondrion] + NAD [mitochondrion] + 3.0899e-07 prot_G0V763 [cytoplasm] + 3.0899e-07 prot_G0V801 [cytoplasm] + 3.0899e-07 prot_G0VEH3 [cytoplasm] + 3.0899e-07 prot_G0VKJ3 [cytoplasm] => H+ [mitochondrion] + lipoylprotein [mitochondrion] + NADH [mitochondrion]
   Genes: G0V763_NAUCC and G0V801_NAUCC and NCAS0J00500 [G0VKJ3_NAUCC] and G0VEH3_NAUCC

37. itaconate-CoA ligase (ADP-forming) (No1)
   ATP [mitochondrion] + CoA [mitochondrion] + itaconate [mitochondrion] + 4.7241e-06 prot_G0VG31 [cytoplasm] + 4.7241e-06 prot_G0VJ61 [cytoplasm] => ADP [mitochondrion] + itaconyl-CoA [mitochondrion] + phosphate [mitochondrion]
   Genes: G0VG31_NAUCC and G0VJ61_NAUCC

38. itaconate-CoA ligase (ADP-forming) (reversible) (No1)
   ADP [mitochondrion] + itaconyl-CoA [mitochondrion] + phosphate [mitochondrion] + 1.2626e-05 prot_G0VG31 [cytoplasm] + 1.2626e-05 prot_G0VJ61 [cytoplasm] => ATP [mitochondrion] + CoA [mitochondrion] + itaconate [mitochondrion]
   Genes: G0VG31_NAUCC and G0VJ61_NAUCC

Subsystem: Propanoate metabolism